L-valine degradation in Mycobacterium angelicum

Class: Amino-acid degradation. Proteins placed by automatic annotation (unreviewed entries).

Member: 3-hydroxyisobutyrate dehydrogenase (EC 1.1.1.31). Genes: BST12_10520 (A0A1W9ZXL2)
  3-hydroxy-2-methylpropanoate + NAD(+) = 2-methyl-3-oxopropanoate + NADH + H(+) [RHEA:17681]
